L-tryptophan biosynthesis in Streptomyces roseochromogenus subsp. oscitans DS 12.976

Class: Amino-acid biosynthesis. Proteins placed by automatic annotation (unreviewed entries).

Sub-pathway: L-tryptophan from chorismate
Step 1 of 5: anthranilate synthase (EC 4.1.3.27). Genes: trpE (M878_33925, V6JT97), M878_11290 (V6KQ98)
  chorismate + L-glutamine = anthranilate + pyruvate + L-glutamate + H(+) [RHEA:21732]
Step 2 of 5: anthranilate phosphoribosyltransferase (EC 2.4.2.18). Genes: trpD (M878_33370, V6JTW7), trpD (M878_11405, V6KYX5)
  N-(5-phospho-beta-D-ribosyl)anthranilate + diphosphate = 5-phospho-alpha-D-ribose 1-diphosphate + anthranilate [RHEA:11768]
Step 3 of 5: phosphoribosylanthranilate isomerase (EC 5.3.1.24); 1-(5-phosphoribosyl)-5-[(5-phosphoribosylamino)methylideneamino]imidazole-4-carboxamide isomerase (EC 5.3.1.16). Genes: priA (M878_33885, V6K279)
  N-(5-phospho-beta-D-ribosyl)anthranilate = 1-(2-carboxyphenylamino)-1-deoxy-D-ribulose 5-phosphate [RHEA:21540]
  1-(5-phospho-beta-D-ribosyl)-5-[(5-phospho-beta-D-ribosylamino)methylideneamino]imidazole-4-carboxamide = 5-[(5-phospho-1-deoxy-D-ribulos-1-ylimino)methylamino]-1-(5-phospho-beta-D-ribosyl)imidazole-4-carboxamide [RHEA:15469]
Step 4 of 5: indole-3-glycerol-phosphate synthase (EC 4.1.1.48). Genes: trpC (M878_33945, V6JVA8)
  1-(2-carboxyphenylamino)-1-deoxy-D-ribulose 5-phosphate + H(+) = (1S,2R)-1-C-(indol-3-yl)glycerol 3-phosphate + CO2 + H2O [RHEA:23476]
Step 5 of 5: tryptophan synthase (EC 4.2.1.20). Genes: trpB (M878_33950, V6JTA2), trpA (M878_33955, V6JTK6)
  (1S,2R)-1-C-(indol-3-yl)glycerol 3-phosphate + L-serine = D-glyceraldehyde 3-phosphate + L-tryptophan + H2O [RHEA:10532]
